Organism: Homo sapiens

Predicted complexes listed under this subunit:
[this subunit], TTLL3 [hu.MAP3]
[this subunit], ZNF547, TTLL3 [hu.MAP3]
[this subunit], PTPN5, ZNF547, TTLL3 [hu.MAP3]

Subunit: A0A0A6YYG9